Pathway: Biosynthesis of various other secondary metabolites - Aeromonas dhakensis
KEGG pathway adh00997
Organism: Aeromonas dhakensis (Prokaryotes > Bacteria > other Gammaproteobacteria > Aeromonas)
The steps and any description are KEGG's general ones. This genome's genes are matched to them by orthology.
Class: Metabolism > Biosynthesis of other secondary metabolites

Paerucumarin biosynthesis, tyrosine => paerucumarin (module M01068, partly present)
(1) L-Tyrosine => (2S)-3-(4-Hydroxyphenyl)-2-isocyanopropanoate. L-Tyrosine + D-Ribulose 5-phosphate <=> (2S)-3-(4-Hydroxyphenyl)-2-isocyanopropanoate + Hydroxyacetone + Formaldehyde + Orthophosphate + H2O (R12150, EC 4.1.99.24). Catalysed by L-tyrosine isonitrile synthase: CK627_09300.
(2) (2S)-3-(4-Hydroxyphenyl)-2-isocyanopropanoate => (2E)-3-(4-Hydroxyphenyl)-2-isocyanoprop-2-enoate. (2S)-3-(4-Hydroxyphenyl)-2-isocyanopropanoate + 2-Oxoglutarate + Oxygen <=> (2E)-3-(4-Hydroxyphenyl)-2-isocyanoprop-2-enoate + Succinate + CO2 + H2O (R12081, EC 1.14.20.9). Catalysed by L-tyrosine isonitrile desaturase/decarboxylase: CK627_09305.
(3) (2E)-3-(4-Hydroxyphenyl)-2-isocyanoprop-2-enoate => Paerucumarin. Reaction R12884. No gene is listed for this step.
